Chloroalkane and chloroalkene degradation - Levilactobacillus acidifarinae DSM 19394
KEGG pathway lacd00625
Organism: Levilactobacillus acidifarinae DSM 19394
Projected from a reference pathway through KEGG orthologs, so not all of it need apply to this organism.
Only part of this genome's gene assignments is listed here.
Class: Metabolism > Xenobiotics biodegradation and metabolism

Reactions:
- trans-3-Chloro-2-propene-1-ol => trans-3-Chloroallyl aldehyde. trans-3-Chloro-2-propene-1-ol + NAD+ <=> trans-3-Chloroallyl aldehyde + NADH + H+ (R05233, EC 1.1.1.1). Catalysed by acetaldehyde dehydrogenase / alcohol dehydrogenase: adhE_1 (JCM15949_25060), adhE_2 (JCM15949_25070).
- cis-3-Chloro-2-propene-1-ol => cis-3-Chloroallyl aldehyde. cis-3-Chloro-2-propene-1-ol + NAD+ <=> cis-3-Chloroallyl aldehyde + NADH + H+ (R05234, EC 1.1.1.1). Catalysed by acetaldehyde dehydrogenase / alcohol dehydrogenase: adhE_1, adhE_2.
